Organism: Clupea harengus. Proteins placed by automatic annotation (unreviewed entries).

Sub-pathway: N-formimidoyl-L-glutamate from L-histidine
Step 1 of 3: histidine ammonia-lyase (EC 4.3.1.3). Genes: hal (A0A6P3WFT7), LOC105891625 (A0A6P8EFU7), LOC105903172 (A0A6P8EQU7)
  L-histidine = trans-urocanate + NH4(+) [RHEA:21232]
Step 2 of 3: urocanate hydratase (EC 4.2.1.49). Genes: uroc1 (A0A6P3W252)
  4-imidazolone-5-propanoate = trans-urocanate + H2O [RHEA:13101]
Step 3 of 3: imidazolonepropionase (EC 3.5.2.7). Genes: amdhd1 (A0A6P8FFV8)
  4-imidazolone-5-propanoate + H2O = N-formimidoyl-L-glutamate [RHEA:23660]

Not placed at a step:
Other members. Genes: ftcd (A0A6P3VYT3)

Pathway: L-histidine degradation into L-glutamate (amino-acid degradation) in Clupea harengus.
